Transport in Gracilimonas tropica DSM 19535
Subsystem of EMBL GEMs Gracilimonas tropica DSM 19535, a genome-scale metabolic model of Gracilimonas tropica DSM 19535. It holds 42 reactions and 30 genes.
The model file names no subsystems; reactions are grouped by the subsystem or pathway that their identifiers have in BiGG, VMH, KEGG or MetaCyc, so a group may be only a fragment of its pathway.

1. 2 Phosphoglycolate transport inout via proton symport (2PGLYCt6)
   H+ [extracellular space] + 2-Phosphoglycolate [extracellular space] <=> 2-Phosphoglycolate [cytosol] + H+ [cytosol]

2. L aspartate reversible transport via proton symport (ASPt2r)
   L-Aspartate [extracellular space] + H+ [extracellular space] <=> L-Aspartate [cytosol] + H+ [cytosol]
   Genes: WP_020401778.1

3. Calcium efflux  via ABC system (CA2abc1), EC 3.6.3, 3.6.3.8
   ATP [cytosol] + Calcium [cytosol] + H2O [cytosol] => ADP [cytosol] + H+ [cytosol] + Phosphate [cytosol] + Calcium [extracellular space]
   Genes: WP_020403274.1

4. Cadmium transport out via ABC system (CD2abc1), EC 3.6.3.46
   ATP [cytosol] + Cadmium [cytosol] + H2O [cytosol] => ADP [cytosol] + H+ [cytosol] + Phosphate [cytosol] + Cadmium [extracellular space]
   Genes: WP_020403957.1 or WP_020404262.1

5. Cadminum transport out via antiport (CD2t4)
   Cadmium [cytosol] + H+ [extracellular space] + Potassium [extracellular space] => H+ [cytosol] + Potassium [cytosol] + Cadmium [extracellular space]
   Genes: WP_020403875.1

6. Citrate transport in via Ni complex (CITt12)
   Citrate [extracellular space] + H+ [extracellular space] + Nickel [extracellular space] => Citrate [cytosol] + H+ [cytosol] + Nickel [cytosol]

7. Cobalt (Co+2) transport via diffusion (extracellular to cytoplasm) (COBALTt5)
   Co2+ [cytosol] <=> Co2+ [extracellular space]
   Genes: WP_020403262.1

8. Copper export via ATPase (Cut1), EC 3.6.3.4
   ATP [cytosol] + Cu2+ [cytosol] + H2O [cytosol] => ADP [cytosol] + H+ [cytosol] + Phosphate [cytosol] + Cu2+ [extracellular space]
   Genes: WP_020402293.1 or WP_020403925.1

9. Cytidine transport in via proton symport (CYTDt2)
   Cytidine [extracellular space] + H+ [extracellular space] => Cytidine [cytosol] + H+ [cytosol]
   Genes: WP_020402938.1

10. D-alanine transport via proton symport (DALAt2r)
   D-Alanine [extracellular space] + H+ [extracellular space] <=> D-Alanine [cytosol] + H+ [cytosol]
   Genes: WP_020401708.1 or WP_020403431.1

11. D-serine transport via proton symport (DSERt2)
   H+ [extracellular space] + D-Serine [extracellular space] <=> H+ [cytosol] + D-Serine [cytosol]
   Genes: WP_020403431.1

12. Iron  III  dicitrate transport via ABC system (FEDCabc)
   ATP [cytosol] + H2O [cytosol] + 2 Citrate [extracellular space] + Fe3+ [extracellular space] => ADP [cytosol] + 2 Citrate [cytosol] + Fe3+ [cytosol] + H+ [cytosol] + Phosphate [cytosol]
   Genes: WP_020402784.1

13. D-fructose transport via PEP:Pyr PTS (FRUpts)
   Phosphoenolpyruvate [cytosol] + D-Fructose [extracellular space] => D-Fructose 1-phosphate [cytosol] + Pyruvate [cytosol]
   Genes: WP_020402279.1 or (WP_020402279.1 and WP_020403624.1 and WP_020403625.1)

14. Fumarate reversible transport via symport (FUMt2r)
   Fumarate [extracellular space] + H+ [extracellular space] <=> Fumarate [cytosol] + H+ [cytosol]
   Genes: WP_020401778.1

15. D galactose transport in via proton symport (GALt2)
   D-Galactose [extracellular space] + H+ [extracellular space] => D-Galactose [cytosol] + H+ [cytosol]
   Genes: WP_020403150.1

16. Galactitol transport via PEP:Pyr PTS (GALTpts)
   Phosphoenolpyruvate [cytosol] + Galactitol [extracellular space] => Galactitol 1-phosphate [cytosol] + Pyruvate [cytosol]

17. Glucan transport via ATP transporter (GLUCAN2abc)
   ATP [cytosol] + H2O [cytosol] + Beta-1,3/1,4-glucan (Barley, n=6, Glc beta1->3,4 Glc) [extracellular space] => ADP [cytosol] + H+ [cytosol] + Phosphate [cytosol] + Beta-1,3/1,4-glucan (Barley, n=6, Glc beta1->3,4 Glc) [cytosol]

18. Glucan transport via ATP transporter (GLUCANabc)
   ATP [cytosol] + H2O [cytosol] + Beta-1,3/1,4-glucan (Barley, n=4, Glc beta1->3,4 Glc) [extracellular space] => ADP [cytosol] + H+ [cytosol] + Phosphate [cytosol] + Beta-1,3/1,4-glucan (Barley, n=4, Glc beta1->3,4 Glc) [cytosol]

19. L glutamate transport via proton symport  reversible (GLUt2r)
   L-Glutamate [extracellular space] + H+ [extracellular space] <=> L-Glutamate [cytosol] + H+ [cytosol]
   Genes: WP_020401778.1

20. Na+/glutamate symport (GLUt4)
   L-Glutamate [extracellular space] + Sodium [extracellular space] => L-Glutamate [cytosol] + Sodium [cytosol]
   Genes: WP_020401778.1

21. Glycine betaine transport via ABC system (GLYBabc)
   ATP [cytosol] + H2O [cytosol] + Glycine betaine [extracellular space] => ADP [cytosol] + Glycine betaine [cytosol] + H+ [cytosol] + Phosphate [cytosol]
   Genes: WP_020402541.1 and WP_020402542.1 and WP_020402543.1

22. Glycine betaine transport via proton symport, reversible (GLYBt2r)
   Glycine betaine [extracellular space] + H+ [extracellular space] <=> Glycine betaine [cytosol] + H+ [cytosol]
   Genes: WP_020403682.1

23. Hexadecanoate transport via proton symport (HDCAt2pp)
   H+ [periplasm] + Hexadecanoate (n-C16:0) [periplasm] => H+ [cytosol] + Hexadecanoate (n-C16:0) [cytosol]
   Genes: WP_020403689.1

24. Hexanesulfonate transport via ABC system (HEXSabc)
   ATP [cytosol] + H2O [cytosol] + Hexanesulfonate [extracellular space] => ADP [cytosol] + H+ [cytosol] + Phosphate [cytosol] + Hexanesulfonate [cytosol]

25. Inositol transport in via proton symport (INSTt2)
   H+ [extracellular space] + Myo-Inositol [extracellular space] <=> H+ [cytosol] + Myo-Inositol [cytosol]

26. Malate HNa lactate antiporter (MALt10)
   L-Lactate [cytosol] + Sodium [cytosol] + 2 H+ [extracellular space] + L-Malate [extracellular space] => 2 H+ [cytosol] + L-Malate [cytosol] + L-Lactate [extracellular space] + Sodium [extracellular space]
   Genes: WP_020404011.1

27. L malate reversible transport via proton symport (MALt2r)
   H+ [extracellular space] + L-Malate [extracellular space] <=> H+ [cytosol] + L-Malate [cytosol]
   Genes: WP_020401778.1

28. Maltose transport via ABC system (MALTabc), EC 3.6.3.19
   ATP [cytosol] + H2O [cytosol] + Maltose [extracellular space] => ADP [cytosol] + H+ [cytosol] + Maltose [cytosol] + Phosphate [cytosol]

29. Magnesium transport in/out via permease (no H+) (MGt5)
   Magnesium [extracellular space] => Magnesium [cytosol]
   Genes: WP_020401889.1 or WP_020403104.1 or WP_020403262.1

30. Manganese transport in via proton symport (MNt2)
   H+ [extracellular space] + Mn2+ [extracellular space] => H+ [cytosol] + Mn2+ [cytosol]
   Genes: WP_026166408.1

31. Ammonia ireversible transport (periplasm) (NH4tpp_1)
   H+ [periplasm] + Ammonium [periplasm] => H+ [cytosol] + Ammonium [cytosol]
   Genes: WP_020402098.1

32. O-antigen unit (O5) translocase (OAO5t3pp)
   H+ [periplasm] + Undecaprenyl diphosphate galactose-rhamnose-mannose-abequose-acetyl [cytosol] => H+ [cytosol] + Undecaprenyl diphosphate galactose-rhamnose-mannose-abequose-acetyl [periplasm]

33. O-antigen unit (O5) translocase (OAO5t3ex)
   Undecaprenyl diphosphate galactose-rhamnose-mannose-abequose-acetyl [periplasm] => Undecaprenyl diphosphate galactose-rhamnose-mannose-abequose-acetyl [extracellular space]

34. Phosphate transport in/out via three Na+ symporter (PIt7)
   3 Sodium [extracellular space] + Phosphate [extracellular space] => 3 Sodium [cytosol] + Phosphate [cytosol]
   Genes: WP_020402480.1

35. L-proline transport via ABC system (PROabc)
   ATP [cytosol] + H2O [cytosol] + L-Proline [extracellular space] => ADP [cytosol] + H+ [cytosol] + Phosphate [cytosol] + L-Proline [cytosol]
   Genes: WP_020402541.1 and WP_020402542.1 and WP_020402543.1

36. Sulfate transport in via proton symport (SO4t2)
   H+ [extracellular space] + Sulfate [extracellular space] => H+ [cytosol] + Sulfate [cytosol]
   Genes: WP_020402749.1 or WP_020404254.1

37. Sulfur diffusion (St)
   Sulfur [extracellular space] <=> Sulfur [cytosol]
   Genes: none (spontaneous)

38. Sulfate transport via ABC system (SULabc), EC 3.6.3.25
   ATP [cytosol] + H2O [cytosol] + Sulfate [extracellular space] => ADP [cytosol] + H+ [cytosol] + Phosphate [cytosol] + Sulfate [cytosol]
   Genes: WP_020402966.1

39. Thymidine transport in via proton symport (THMDt2)
   H+ [extracellular space] + Thymidine [extracellular space] => H+ [cytosol] + Thymidine [cytosol]
   Genes: WP_020402938.1

40. Trehalose transport via PEP:Pyr PTS (TREpts), EC 2.7.1.69
   Phosphoenolpyruvate [cytosol] + Trehalose [extracellular space] => Pyruvate [cytosol] + Alpha,alpha'-Trehalose 6-phosphate [cytosol]

41. Thiosulfate transport via ABC system (TSULabc), EC 3.6.3.25
   ATP [cytosol] + H2O [cytosol] + Thiosulfate [extracellular space] => ADP [cytosol] + H+ [cytosol] + Phosphate [cytosol] + Thiosulfate [cytosol]
   Genes: WP_020402966.1

42. Zinc transport out via antiport (ZN2t4)
   Zinc [cytosol] + H+ [extracellular space] + Potassium [extracellular space] => H+ [cytosol] + Potassium [cytosol] + Zinc [extracellular space]
   Genes: WP_020403875.1

Genes: WP_020401778.1, WP_020403274.1, WP_020403957.1, WP_020404262.1, WP_020403875.1, WP_020403262.1, WP_020402293.1, WP_020403925.1, WP_020402938.1, WP_020401708.1, WP_020403431.1, WP_020402784.1, WP_020402279.1, WP_020403624.1, WP_020403625.1, WP_020403150.1, WP_020402541.1, WP_020402542.1, WP_020402543.1, WP_020403682.1, WP_020403689.1, WP_020404011.1, WP_020401889.1, WP_020403104.1, WP_026166408.1, WP_020402098.1, WP_020402480.1, WP_020402749.1, WP_020404254.1, WP_020402966.1